Organism: Legionella massiliensis. Proteins placed by automatic annotation (unreviewed entries).

Sub-pathway: UDP from UMP (UMPK route)
Step 1 of 1: UMP kinase (EC 2.7.4.22). Genes: pyrH (BN59_03398, A0A078L1J7)
  UMP + ATP = UDP + ADP [RHEA:24400]

Sub-pathway: CTP from UDP
Step 2 of 2: CTP synthase (glutamine hydrolyzing) (EC 6.3.4.2). Genes: pyrG (BN59_02892, A0A078KZZ3)
  UTP + L-glutamine + ATP + H2O = CTP + L-glutamate + ADP + phosphate + 2 H(+) [RHEA:26426]
  UTP + NH4(+) + ATP = CTP + ADP + phosphate + 2 H(+) [RHEA:16597]
  L-glutamine + H2O = L-glutamate + NH4(+) [RHEA:15889]

Pathway: CTP biosynthesis via de novo pathway (pyrimidine metabolism) in Legionella massiliensis.
